A KEGG organism pathway
Organism: Limosilactobacillus reuteri SD2112 (Prokaryotes > Bacteria > Bacilli > Limosilactobacillus)
Genes are placed on KEGG's reference pathway by orthology. The organism may not use every step.

## Reactions
  trans-3-Chloro-2-propene-1-ol => trans-3-Chloroallyl aldehyde. trans-3-Chloro-2-propene-1-ol + NAD+ <=> trans-3-Chloroallyl aldehyde + NADH + H+ (R05233, EC 1.1.1.1). Catalysed by acetaldehyde dehydrogenase / alcohol dehydrogenase: adh (HMPREF0538_21527); alcohol dehydrogenase, propanol-preferring: adhP (HMPREF0538_20607), HMPREF0538_20661.
  cis-3-Chloro-2-propene-1-ol => cis-3-Chloroallyl aldehyde. cis-3-Chloro-2-propene-1-ol + NAD+ <=> cis-3-Chloroallyl aldehyde + NADH + H+ (R05234, EC 1.1.1.1). Catalysed by acetaldehyde dehydrogenase / alcohol dehydrogenase: adh; alcohol dehydrogenase, propanol-preferring: adhP, HMPREF0538_20661.

This pathway is Chloroalkane and chloroalkene degradation - Limosilactobacillus reuteri SD2112.
KEGG pathway lru00625
Class: Metabolism > Xenobiotics biodegradation and metabolism
